# Citrate cycle (TCA cycle) - Shewanella maritima
KEGG pathway smai00020
Organism: Shewanella maritima (Prokaryotes > Bacteria > other Gammaproteobacteria > Shewanella)
Genes are placed on KEGG's reference pathway by orthology. The organism may not use every step.
Class: Metabolism > Carbohydrate metabolism

[Citrate cycle (TCA cycle, Krebs cycle) (module M00009, complete in this genome)]
1) Acetyl-CoA + Oxaloacetate <=> Citrate. Citrate + CoA <=> Acetyl-CoA + H2O + Oxaloacetate (R00351, EC 2.3.3.1, 2.3.3.5). Catalysed by citrate synthase: EXU30_00835; 2-methylcitrate synthase: EXU30_19880.
2) Citrate <=> Isocitrate. Citrate <=> cis-Aconitate + H2O (R01325, EC 4.2.1.3). Catalysed by aconitate hydratase 2 / 2-methylisocitrate dehydratase: acnB (EXU30_11545). Then: Isocitrate <=> cis-Aconitate + H2O (R01900, EC 4.2.1.3). Catalysed by aconitate hydratase 2 / 2-methylisocitrate dehydratase: acnB. Alternatively: Citrate <=> Isocitrate (R01324, EC 4.2.1.3). Catalysed by aconitate hydratase 2 / 2-methylisocitrate dehydratase: acnB.
3) Isocitrate => 2-Oxoglutarate. Isocitrate + NADP+ <=> Oxalosuccinate + NADPH + H+ (R01899, EC 1.1.1.42). Catalysed by isocitrate dehydrogenase: EXU30_19160. Then: Oxalosuccinate <=> 2-Oxoglutarate + CO2 (R00268, EC 1.1.1.42). Catalysed by isocitrate dehydrogenase: EXU30_19160. Alternatively: Isocitrate + NADP+ <=> 2-Oxoglutarate + CO2 + NADPH + H+ (R00267, EC 1.1.1.42). Catalysed by isocitrate dehydrogenase: EXU30_19160. Alternatively: Isocitrate + NAD+ <=> 2-Oxoglutarate + CO2 + NADH + H+ (R00709, EC 1.1.1.41). Catalysed by isocitrate dehydrogenase (NAD+): EXU30_03205.
4) 2-Oxoglutarate + Enzyme N6-(lipoyl)lysine => [Dihydrolipoyllysine-residue succinyltransferase] S-succinyldihydrolipoyllysine. 2-Oxoglutarate + Thiamin diphosphate <=> 3-Carboxy-1-hydroxypropyl-ThPP + CO2 (R00621, EC 1.2.4.2). Catalysed by 2-oxoglutarate dehydrogenase E1 component: sucA (EXU30_00810). Then: 3-Carboxy-1-hydroxypropyl-ThPP + Enzyme N6-(lipoyl)lysine <=> [Dihydrolipoyllysine-residue succinyltransferase] S-succinyldihydrolipoyllysine + Thiamin diphosphate (R03316, EC 1.2.4.2). Catalysed by 2-oxoglutarate dehydrogenase E1 component: sucA. Alternatively: 2-Oxoglutarate + Enzyme N6-(lipoyl)lysine <=> [Dihydrolipoyllysine-residue succinyltransferase] S-succinyldihydrolipoyllysine + CO2 (R01700, EC 1.2.4.2). Catalysed by 2-oxoglutarate dehydrogenase E1 component: sucA.
5) [Dihydrolipoyllysine-residue succinyltransferase] S-succinyldihydrolipoyllysine <=> Succinyl-CoA + Enzyme N6-(dihydrolipoyl)lysine. Succinyl-CoA + Enzyme N6-(dihydrolipoyl)lysine <=> CoA + [Dihydrolipoyllysine-residue succinyltransferase] S-succinyldihydrolipoyllysine (R02570, EC 2.3.1.61). Catalysed by 2-oxoglutarate dehydrogenase E2 component (dihydrolipoamide succinyltransferase): odhB (EXU30_00805).
6) Enzyme N6-(dihydrolipoyl)lysine <=> Enzyme N6-(lipoyl)lysine. Enzyme N6-(dihydrolipoyl)lysine + NAD+ <=> Enzyme N6-(lipoyl)lysine + NADH + H+ (R07618, EC 1.8.1.4). Catalysed by dihydrolipoyl dehydrogenase: lpdA (EXU30_11520).
7) Succinyl-CoA <=> Succinate. ATP + Succinate + CoA <=> ADP + Orthophosphate + Succinyl-CoA (R00405, EC 6.2.1.5). Catalysed by succinyl-CoA synthetase alpha subunit: sucD (EXU30_00795); succinyl-CoA synthetase beta subunit: EXU30_00800.
8) Succinate <=> Fumarate. Quinone + Succinate <=> Hydroquinone + Fumarate (R02164, EC 1.3.5.1). Catalysed by succinate dehydrogenase flavoprotein subunit: EXU30_00820; succinate dehydrogenase iron-sulfur subunit: EXU30_00815; succinate dehydrogenase cytochrome b subunit: EXU30_00830; succinate dehydrogenase membrane anchor subunit: sdhD (EXU30_00825); succinate dehydrogenase iron-sulfur subunit: EXU30_13305; succinate dehydrogenase subunit C: EXU30_13295.
9) Fumarate <=> (S)-Malate. (S)-Malate <=> Fumarate + H2O (R01082, EC 4.2.1.2). Catalysed by fumarate hydratase, class I: EXU30_01600.
10) (S)-Malate <=> Oxaloacetate. (S)-Malate + NAD+ <=> Oxaloacetate + NADH + H+ (R00342, EC 1.1.1.37). Catalysed by malate dehydrogenase: EXU30_14380.

[Pyruvate oxidation, pyruvate => acetyl-CoA (module M00307, complete in this genome)]
1) Pyruvate + Thiamin diphosphate => 2-(alpha-Hydroxyethyl)thiamine diphosphate. Pyruvate + Thiamin diphosphate <=> 2-(alpha-Hydroxyethyl)thiamine diphosphate + CO2 (R00014, EC 1.2.4.1). Catalysed by pyruvate dehydrogenase E1 component: aceE (EXU30_11510).
2) 2-(alpha-Hydroxyethyl)thiamine diphosphate + Enzyme N6-(lipoyl)lysine <=> [Dihydrolipoyllysine-residue acetyltransferase] S-acetyldihydrolipoyllysine + Thiamin diphosphate (R03270, EC 1.2.4.1). Catalysed by pyruvate dehydrogenase E1 component: aceE.
3) [Dihydrolipoyllysine-residue acetyltransferase] S-acetyldihydrolipoyllysine <=> Acetyl-CoA + Enzyme N6-(dihydrolipoyl)lysine. Acetyl-CoA + Enzyme N6-(dihydrolipoyl)lysine <=> CoA + [Dihydrolipoyllysine-residue acetyltransferase] S-acetyldihydrolipoyllysine (R02569, EC 2.3.1.12). Catalysed by pyruvate dehydrogenase E2 component (dihydrolipoyllysine-residue acetyltransferase): aceF (EXU30_11515).
  Alternative to steps 1-3: Pyruvate => Acetyl-CoA. Pyruvate + CoA + NAD+ <=> Acetyl-CoA + CO2 + NADH + H+ (R00209, EC 1.2.1.104). Catalysed by pyruvate dehydrogenase E1 component: aceE; dihydrolipoyl dehydrogenase: lpdA; pyruvate dehydrogenase E2 component (dihydrolipoyllysine-residue acetyltransferase): aceF.
4) Enzyme N6-(dihydrolipoyl)lysine <=> Enzyme N6-(lipoyl)lysine. Reaction R07618 (lpdA), as in step 6 of module M00009.

[Further reactions]
  Oxaloacetate => Phosphoenolpyruvate. ATP + Oxaloacetate <=> ADP + Phosphoenolpyruvate + CO2 (R00341, EC 4.1.1.49). Catalysed by phosphoenolpyruvate carboxykinase (ATP): EXU30_09590.
  Fumarate <=> Succinate. Succinate + 2 Ferricytochrome c <=> Fumarate + 2 Ferrocytochrome c (R13137, EC 1.3.2.4). Catalysed by fumarate reductase (cytochrome): EXU30_11795.

[Modules complete in this genome]
  Citrate cycle, first carbon oxidation, oxaloacetate => 2-oxoglutarate (M00010)
  Citrate cycle, second carbon oxidation, 2-oxoglutarate => oxaloacetate (M00011)
  Citrate cycle (TCA cycle, Krebs cycle) (M00009)
  Pyruvate oxidation, pyruvate => acetyl-CoA (M00307)
  Methylcitrate cycle (M00982)
